L-threonine degradation via propanoate pathway in Faecalibacillus intestinalis

Class: Amino-acid degradation. Proteins placed by automatic annotation (unreviewed entries).

Sub-pathway: propanoate from L-threonine
Step 1 of 4: threonine ammonia-lyase (EC 4.3.1.19). Genes: C7U54_09230 (A0A2T3FYK1)
  L-threonine = 2-oxobutanoate + NH4(+) [RHEA:22108]
